Pyridoxal 5'-phosphate biosynthesis in Trebonia kvetii

Class: Cofactor biosynthesis. Proteins placed by automatic annotation (unreviewed entries).

Member: pyridoxal 5'-phosphate synthase (glutamine hydrolyzing) (EC 4.3.3.6). Genes: pdxS (EAS64_32275, A0A6P2BPX0)
  aldehydo-D-ribose 5-phosphate + D-glyceraldehyde 3-phosphate + L-glutamine = pyridoxal 5'-phosphate + L-glutamate + phosphate + 3 H2O + H(+) [RHEA:31507]
Member: pyridoxal 5'-phosphate synthase (glutamine hydrolyzing) (EC 4.3.3.6); glutaminase (EC 3.5.1.2). Genes: pdxT (EAS64_32270, A0A6P2BPH8)
  aldehydo-D-ribose 5-phosphate + D-glyceraldehyde 3-phosphate + L-glutamine = pyridoxal 5'-phosphate + L-glutamate + phosphate + 3 H2O + H(+) [RHEA:31507]
  L-glutamine + H2O = L-glutamate + NH4(+) [RHEA:15889]
